One subsystem of EMBL GEMs Lentibacillus jeotgali Grbi, a genome-scale metabolic model of Lentibacillus jeotgali Grbi: 19 reactions and 20 genes.
The model file names no subsystems; reactions are grouped by the subsystem or pathway that their identifiers have in BiGG, VMH, KEGG or MetaCyc, so a group may be only a fragment of its pathway.

reaction | equation | compartment | EC | gene rule | PMID
3-deoxy-D-arabino-heptulosonate 7-phosphate synthetase | D-Erythrose 4-phosphate + H2O + Phosphoenolpyruvate → 2-Dehydro-3-deoxy-D-arabino-heptonate 7-phosphate + Phosphate | cytosol | 2.5.1.54 | WP_010532354.1 | -
3-dehydroquinate synthase | 2-Dehydro-3-deoxy-D-arabino-heptonate 7-phosphate → 3-Dehydroquinate + Phosphate | cytosol | 4.2.3.4 | WP_029329074.1 | -
3-dehydroquinate dehydratase, irreversible | 3-Dehydroquinate → 3-Dehydroshikimate + H2O | cytosol | 4.2.1.10 | WP_010530960.1 | -
Shikimate dehydrogenase | 3-Dehydroshikimate + H+ + Nicotinamide adenine dinucleotide phosphate - reduced ⇌ Nicotinamide adenine dinucleotide phosphate + Shikimate | cytosol | 1.1.1.282 | WP_010531059.1 | -
Shikimate kinase | ATP + Shikimate → ADP + H+ + Shikimate 5-phosphate | cytosol | 2.7.1.71 | WP_010530976.1 | -
3-phosphoshikimate 1-carboxyvinyltransferase | Phosphoenolpyruvate + Shikimate 5-phosphate ⇌ 5-O-(1-Carboxyvinyl)-3-phosphoshikimate + Phosphate | cytosol | 2.5.1.19 | WP_010530814.1 | -
Chorismate synthase | 5-O-(1-Carboxyvinyl)-3-phosphoshikimate → Chorismate + Phosphate | cytosol | 4.2.3.5 | WP_010530818.1 | -
Anthranilate synthase | Chorismate + L-Glutamine → Anthranilate + L-Glutamate + H+ + Pyruvate | cytosol | 4.1.3.27 | WP_010529285.1 or (WP_010529286.1 and WP_010529287.1) | -
Anthranilate phosphoribosyltransferase | Anthranilate + 5-Phospho-alpha-D-ribose 1-diphosphate → Diphosphate + N-(5-Phospho-D-ribosyl)anthranilate | cytosol | 2.4.2.18 | WP_010529285.1 | -
Phosphoribosylanthranilate isomerase (irreversible) | N-(5-Phospho-D-ribosyl)anthranilate → 1-(2-Carboxyphenylamino)-1-deoxy-D-ribulose 5-phosphate | cytosol | 5.3.1.24 | WP_010529283.1 | -
Indole-3-glycerol-phosphate synthase | 1-(2-Carboxyphenylamino)-1-deoxy-D-ribulose 5-phosphate + H+ → C'-(3-Indolyl)-glycerol 3-phosphate + CO2 + H2O | cytosol | 4.1.1.48 | WP_010529284.1 | -
Tryptophan synthase (indoleglycerol phosphate) | C'-(3-Indolyl)-glycerol 3-phosphate + L-Serine → Glyceraldehyde 3-phosphate + H2O + L-Tryptophan | cytosol | 4.2.1.20 | WP_010529281.1 and WP_010529282.1 | -
Tryptophan synthase (indoleglycerol phosphate) | C'-(3-Indolyl)-glycerol 3-phosphate → Glyceraldehyde 3-phosphate + Indole | cytosol | 4.2.1.20 | WP_010529281.1 | -
Tryptophan synthase (indole) | Indole + L-Serine → H2O + L-Tryptophan | cytosol | 4.2.1.20 | WP_010529282.1 | -
Phenylalanine transaminase | 2-Oxoglutarate + L-Phenylalanine ⇌ L-Glutamate + Phenylpyruvate | cytosol | 2.6.1.9 | WP_010529315.1 or WP_010529652.1 or WP_010530604.1 or WP_010530816.1 | -
Tyrosine transaminase | 2-Oxoglutarate + L-Tyrosine ⇌ 3-(4-Hydroxyphenyl)pyruvate + L-Glutamate | cytosol | 2.6.1.1, 2.6.1.5, 2.6.1.57 | WP_010529315.1 or WP_010529652.1 or WP_010530816.1 | -
Chorismate mutase | Chorismate → Prephenate | cytosol | 5.4.99.5 | WP_010532354.1 | -
Prephenate dehydrogenase | Nicotinamide adenine dinucleotide + Prephenate → 3-(4-Hydroxyphenyl)pyruvate + CO2 + Nicotinamide adenine dinucleotide - reduced | cytosol | 1.3.1.12 | WP_010530815.1 | -
Prephenate dehydratase | H+ + Prephenate → CO2 + H2O + Phenylpyruvate | cytosol | 4.2.1.91 | WP_010531115.1 | -

Subsystem: Tyrosine, Tryptophan, and Phenylalanine Metabolism